Lipopolysaccharide biosynthesis in Winogradskyella endarachnes

Class: Bacterial outer membrane biogenesis. Proteins placed by automatic annotation (unreviewed entries).

Member: 3-deoxy-8-phosphooctulonate synthase (EC 2.5.1.55). Genes: kdsA (GN138_14505, A0A6L6UBI7)
  D-arabinose 5-phosphate + phosphoenolpyruvate + H2O = 3-deoxy-alpha-D-manno-2-octulosonate-8-phosphate + phosphate [RHEA:14053]
